Kalax.0846s0013 targets (part 2 of 5)
Kalanchoe marnieriana, PlantRegMap

Method: promoter scan with the factor's binding motif, no further support

Genes with the motif in their promoter, continued:
Kalax.0019s0141, Kalax.0063s0071, Kalax.0558s0009, Kalax.0018s0110, Kalax.0218s0022, Kalax.0993s0009, Kalax.1118s0015, Kalax.0464s0032, Kalax.0387s0047, Kalax.0716s0007, Kalax.1031s0018, Kalax.0106s0042, Kalax.0024s0081, Kalax.0280s0032, Kalax.0121s0017, Kalax.0677s0007, Kalax.0132s0007, Kalax.0056s0072, Kalax.0004s0075, Kalax.0626s0010, Kalax.0308s0029, Kalax.0265s0004, Kalax.0682s0002, Kalax.0560s0013, Kalax.0278s0043,
Kalax.0009s0063, Kalax.0328s0048, Kalax.0005s0122, Kalax.1074s0013, Kalax.0298s0057, Kalax.0054s0030, Kalax.0162s0010, Kalax.0061s0067, Kalax.0026s0003, Kalax.0364s0038, Kalax.0137s0072, Kalax.0445s0041, Kalax.0437s0006, Kalax.0310s0016, Kalax.0640s0017, Kalax.0052s0080, Kalax.0151s0046, Kalax.0058s0029, Kalax.0111s0071, Kalax.1243s0001, Kalax.0034s0093, Kalax.0793s0017, Kalax.0208s0011, Kalax.1200s0008, Kalax.0136s0097,
Kalax.0267s0007, Kalax.0067s0112, Kalax.0010s0123, Kalax.0613s0020, Kalax.0342s0035, Kalax.0078s0079, Kalax.0437s0031, Kalax.0200s0006, Kalax.0044s0128, Kalax.1712s0002, Kalax.0811s0001, Kalax.0069s0075, Kalax.0576s0014, Kalax.0364s0025, Kalax.0031s0018, Kalax.0134s0013, Kalax.0053s0008, Kalax.0003s0067, Kalax.0307s0043, Kalax.0077s0084, Kalax.0015s0090, Kalax.0048s0058, Kalax.0020s0169, Kalax.0027s0054, Kalax.0192s0027,
Kalax.0481s0024, Kalax.0625s0011, Kalax.0003s0007, Kalax.0239s0039, Kalax.1658s0001, Kalax.0035s0033, Kalax.0096s0095, Kalax.0197s0026, Kalax.0054s0019, Kalax.0179s0063, Kalax.0079s0028, Kalax.1043s0007, Kalax.0127s0074, Kalax.0114s0114, Kalax.0113s0053, Kalax.0130s0032, Kalax.0036s0084, Kalax.0644s0019, Kalax.0792s0002, Kalax.0009s0081, Kalax.0647s0013, Kalax.0757s0012, Kalax.0529s0011, Kalax.1194s0011, Kalax.0191s0039,
Kalax.0201s0006, Kalax.0005s0128, Kalax.0247s0045, Kalax.0517s0016, Kalax.0249s0007, Kalax.1479s0002, Kalax.0531s0003, Kalax.0030s0060, Kalax.0005s0143, Kalax.0025s0115, Kalax.0153s0003, Kalax.1790s0002, Kalax.0360s0009, Kalax.1282s0003, Kalax.0186s0020, Kalax.1118s0013, Kalax.0385s0007, Kalax.0125s0060, Kalax.0353s0012, Kalax.0243s0017, Kalax.1594s0003, Kalax.0185s0029, Kalax.0063s0140, Kalax.0004s0203, Kalax.0246s0028,
Kalax.0987s0008, Kalax.0235s0010, Kalax.0066s0084, Kalax.0419s0015, Kalax.0126s0044, Kalax.1262s0003, Kalax.0911s0008, Kalax.0136s0053, Kalax.1041s0001, Kalax.0109s0009, Kalax.0345s0004, Kalax.0043s0067, Kalax.0258s0033, Kalax.0825s0007, Kalax.0221s0022, Kalax.0585s0013, Kalax.0196s0012, Kalax.1114s0005, Kalax.0035s0004, Kalax.0073s0095, Kalax.0441s0036, Kalax.0137s0052, Kalax.0021s0046, Kalax.0886s0006, Kalax.0348s0039,
Kalax.0621s0031, Kalax.0665s0016, Kalax.0006s0027, Kalax.0015s0007, Kalax.1302s0008, Kalax.0733s0010, Kalax.0539s0006, Kalax.0179s0042, Kalax.0457s0010, Kalax.0279s0013, Kalax.0750s0006, Kalax.0044s0111, Kalax.0180s0046, Kalax.0580s0017, Kalax.0376s0027, Kalax.0847s0003, Kalax.0633s0016, Kalax.0115s0088, Kalax.0054s0041, Kalax.0420s0040, Kalax.0195s0024, Kalax.0345s0008, Kalax.0284s0040, Kalax.0149s0023, Kalax.1218s0008,
Kalax.0012s0185, Kalax.0472s0022, Kalax.0117s0083, Kalax.0153s0013, Kalax.0032s0059, Kalax.0005s0165, Kalax.0462s0030, Kalax.0267s0012, Kalax.0005s0094, Kalax.0012s0246, Kalax.0038s0049, Kalax.0540s0013, Kalax.0065s0116, Kalax.0327s0036, Kalax.0128s0048, Kalax.0033s0119, Kalax.0179s0012, Kalax.0172s0009, Kalax.0305s0014, Kalax.0012s0123, Kalax.0099s0043, Kalax.0767s0022, Kalax.0632s0007, Kalax.0541s0041, Kalax.0413s0008,
Kalax.0473s0034, Kalax.0022s0019, Kalax.0020s0197, Kalax.0039s0087, Kalax.0570s0013, Kalax.0034s0001, Kalax.0149s0066, Kalax.0031s0116, Kalax.0411s0004, Kalax.0047s0039, Kalax.1021s0010, Kalax.0355s0016, Kalax.0237s0027, Kalax.0007s0040, Kalax.0045s0019, Kalax.0781s0006, Kalax.0250s0022, Kalax.0252s0010, Kalax.0070s0051, Kalax.0951s0006, Kalax.1289s0005, Kalax.0408s0004, Kalax.0284s0047, Kalax.0279s0054, Kalax.0063s0081,
Kalax.1144s0004, Kalax.1142s0008, Kalax.0016s0091, Kalax.0580s0025, Kalax.0620s0005, Kalax.0022s0127, Kalax.0058s0055, Kalax.1383s0006, Kalax.1015s0002, Kalax.0200s0011, Kalax.0504s0011, Kalax.0036s0067, Kalax.0018s0152, Kalax.0206s0006, Kalax.0052s0001, Kalax.0134s0059, Kalax.0229s0012, Kalax.0527s0031, Kalax.0034s0089, Kalax.0012s0110, Kalax.0816s0003, Kalax.0990s0003, Kalax.0118s0063, Kalax.1394s0003, Kalax.1179s0005,
Kalax.0172s0003, Kalax.0545s0001, Kalax.0145s0027, Kalax.0109s0045, Kalax.0334s0014, Kalax.0065s0030, Kalax.0027s0001, Kalax.0007s0033, Kalax.0362s0037, Kalax.0005s0282, Kalax.0086s0067, Kalax.0017s0129, Kalax.0525s0006, Kalax.0027s0139, Kalax.0109s0025, Kalax.0258s0011, Kalax.0159s0062, Kalax.0139s0017, Kalax.0414s0036, Kalax.0008s0206, Kalax.0512s0006, Kalax.0284s0039, Kalax.0072s0001, Kalax.0001s0030, Kalax.2824s0001,
Kalax.0057s0026, Kalax.1002s0007, Kalax.0858s0004, Kalax.0249s0031, Kalax.0999s0003, Kalax.0120s0056, Kalax.0383s0038, Kalax.1004s0005, Kalax.0196s0072, Kalax.1191s0005, Kalax.0542s0008, Kalax.0854s0021, Kalax.0271s0021, Kalax.0016s0002, Kalax.0393s0012, Kalax.0073s0048, Kalax.0001s0278, Kalax.0018s0024, Kalax.0402s0016, Kalax.1147s0013, Kalax.0033s0139, Kalax.0292s0033, Kalax.0045s0048, Kalax.0046s0087, Kalax.0077s0068,
Kalax.0636s0007, Kalax.1015s0003, Kalax.0286s0025, Kalax.0312s0029, Kalax.0578s0011, Kalax.0088s0073, Kalax.0177s0084, Kalax.0065s0048, Kalax.0444s0014, Kalax.0149s0040, Kalax.0605s0031, Kalax.1127s0009, Kalax.2221s0001, Kalax.0385s0017, Kalax.0973s0011, Kalax.1224s0003, Kalax.1150s0006, Kalax.0042s0093, Kalax.3060s0001, Kalax.0015s0074, Kalax.0589s0001, Kalax.0009s0181, Kalax.0833s0021, Kalax.0045s0023, Kalax.0064s0087,
Kalax.0001s0150, Kalax.0655s0011, Kalax.0446s0035, Kalax.0204s0082, Kalax.0329s0014, Kalax.0027s0038, Kalax.0725s0006, Kalax.0050s0068, Kalax.0796s0010, Kalax.0760s0009, Kalax.0298s0060, Kalax.0018s0085, Kalax.0522s0039, Kalax.0095s0069, Kalax.0856s0016, Kalax.0135s0036, Kalax.0032s0086, Kalax.0018s0054, Kalax.0003s0158, Kalax.0007s0003, Kalax.1222s0002, Kalax.0005s0303, Kalax.0094s0064, Kalax.0019s0080, Kalax.0041s0009,
Kalax.0309s0026, Kalax.0038s0079, Kalax.0017s0032, Kalax.0033s0075, Kalax.0410s0023, Kalax.0013s0188, Kalax.0064s0057, Kalax.1208s0001, Kalax.0149s0030, Kalax.1015s0004, Kalax.0227s0028, Kalax.0042s0147, Kalax.0042s0097, Kalax.0143s0002, Kalax.1218s0005, Kalax.0024s0031, Kalax.0402s0011, Kalax.0282s0021, Kalax.0019s0057, Kalax.0001s0229, Kalax.0051s0017, Kalax.0747s0010, Kalax.0311s0003, Kalax.0421s0050, Kalax.1418s0001,
Kalax.0022s0081, Kalax.0145s0020, Kalax.0086s0093, Kalax.0003s0003, Kalax.0196s0092, Kalax.0532s0020, Kalax.0448s0038, Kalax.0014s0037, Kalax.0402s0024, Kalax.0418s0001, Kalax.0293s0022, Kalax.0003s0018, Kalax.0067s0117, Kalax.0311s0030, Kalax.0161s0014, Kalax.0168s0036, Kalax.0110s0018, Kalax.1116s0013, Kalax.1529s0001, Kalax.0045s0050, Kalax.0067s0062, Kalax.0060s0069, Kalax.2070s0001, Kalax.0061s0129, Kalax.0037s0079,
Kalax.0218s0017, Kalax.0818s0005, Kalax.1084s0007, Kalax.0037s0011, Kalax.0273s0049, Kalax.0710s0025, Kalax.0544s0006, Kalax.0499s0026, Kalax.0118s0016, Kalax.0013s0228, Kalax.0798s0014, Kalax.1197s0005, Kalax.0024s0024, Kalax.1541s0002, Kalax.1024s0005, Kalax.0217s0068, Kalax.0068s0086, Kalax.0099s0048, Kalax.0446s0014, Kalax.0003s0102, Kalax.0385s0020, Kalax.0115s0013, Kalax.0049s0088, Kalax.0147s0039, Kalax.0054s0082,
Kalax.0517s0017, Kalax.0204s0043, Kalax.0451s0021, Kalax.0644s0018, Kalax.0039s0131, Kalax.0055s0034, Kalax.0163s0005, Kalax.0303s0028, Kalax.0195s0074, Kalax.0147s0073, Kalax.0152s0094, Kalax.0871s0004, Kalax.0421s0023, Kalax.0005s0271, Kalax.0564s0014, Kalax.0270s0018, Kalax.0085s0024, Kalax.0091s0053, Kalax.0159s0032, Kalax.0450s0039, Kalax.0203s0034, Kalax.0010s0235, Kalax.0018s0193, Kalax.0181s0068, Kalax.1042s0007,
Kalax.0916s0012, Kalax.0641s0005, Kalax.0245s0017, Kalax.0004s0077, Kalax.0309s0030, Kalax.0024s0113, Kalax.0415s0032, Kalax.0464s0003, Kalax.0055s0110, Kalax.0123s0049, Kalax.0481s0002, Kalax.0001s0002, Kalax.0066s0089, Kalax.0458s0016, Kalax.0851s0001, Kalax.0610s0016, Kalax.0529s0009, Kalax.0193s0016, Kalax.0046s0020, Kalax.0707s0016, Kalax.0670s0034, Kalax.0028s0156, Kalax.0901s0005, Kalax.0225s0036, Kalax.1315s0004,
Kalax.0319s0032, Kalax.0419s0002, Kalax.0034s0029, Kalax.0034s0143, Kalax.0052s0089, Kalax.0273s0003, Kalax.0421s0028, Kalax.0054s0115, Kalax.0251s0036, Kalax.0138s0023, Kalax.0020s0084, Kalax.0803s0026, Kalax.0003s0195, Kalax.0264s0028, Kalax.0133s0025, Kalax.0142s0019, Kalax.0390s0003, Kalax.0371s0041, Kalax.0037s0099, Kalax.0177s0034, Kalax.0795s0010, Kalax.0017s0191, Kalax.1029s0004, Kalax.0087s0065, Kalax.0740s0010,
Kalax.0015s0195, Kalax.0730s0001, Kalax.0708s0012, Kalax.0019s0058, Kalax.0087s0005, Kalax.0687s0008, Kalax.0012s0064, Kalax.0032s0155, Kalax.1074s0010, Kalax.0017s0158, Kalax.0044s0011, Kalax.0005s0118, Kalax.0103s0092, Kalax.1920s0001, Kalax.0168s0040, Kalax.0079s0069, Kalax.0958s0004, Kalax.0614s0019, Kalax.0855s0007, Kalax.0949s0014, Kalax.0183s0030, Kalax.0316s0018, Kalax.0077s0074, Kalax.0853s0005, Kalax.0253s0026,
Kalax.0232s0051, Kalax.0132s0021, Kalax.0712s0014, Kalax.0052s0009, Kalax.0384s0004, Kalax.0081s0091, Kalax.0262s0048, Kalax.0118s0028, Kalax.0133s0044, Kalax.0481s0010, Kalax.0114s0121, Kalax.0115s0075, Kalax.0066s0090, Kalax.0768s0004, Kalax.0940s0007, Kalax.1375s0001, Kalax.0531s0007, Kalax.0002s0026, Kalax.1403s0003, Kalax.0002s0034, Kalax.0009s0142, Kalax.0024s0164, Kalax.0036s0113, Kalax.0005s0202, Kalax.0008s0197,
Kalax.0116s0050, Kalax.1008s0012, Kalax.0034s0032, Kalax.0115s0073, Kalax.0124s0035, Kalax.0195s0014, Kalax.0030s0002, Kalax.1043s0011, Kalax.0266s0001, Kalax.0179s0035, Kalax.0030s0079, Kalax.0006s0254, Kalax.0418s0033, Kalax.0660s0009, Kalax.0029s0049, Kalax.0752s0019, Kalax.0152s0027, Kalax.0050s0106, Kalax.0135s0075, Kalax.0660s0018, Kalax.0018s0183, Kalax.0552s0027, Kalax.0036s0046, Kalax.0127s0013, Kalax.1166s0004,
Kalax.1847s0003, Kalax.0077s0055, Kalax.0162s0004, Kalax.0255s0005, Kalax.0277s0013, Kalax.0097s0079, Kalax.0022s0031, Kalax.0477s0005, Kalax.1173s0001, Kalax.0216s0020, Kalax.0927s0004, Kalax.0032s0074, Kalax.0379s0002, Kalax.0637s0018, Kalax.0045s0137, Kalax.0566s0012, Kalax.0503s0034, Kalax.0022s0129, Kalax.0366s0034, Kalax.0909s0009, Kalax.0171s0026, Kalax.0028s0179, Kalax.0687s0020, Kalax.0248s0036, Kalax.0323s0019,
Kalax.0437s0041, Kalax.0015s0106, Kalax.0025s0037, Kalax.0186s0015, Kalax.0162s0056, Kalax.0296s0046, Kalax.1779s0001, Kalax.1397s0010, Kalax.0625s0014, Kalax.0068s0090, Kalax.0638s0008, Kalax.0329s0022, Kalax.0015s0079, Kalax.0006s0121, Kalax.0029s0157, Kalax.0132s0061, Kalax.0031s0032, Kalax.0510s0007, Kalax.0540s0008, Kalax.0002s0123, Kalax.0274s0032, Kalax.0201s0046, Kalax.0002s0267, Kalax.0017s0219, Kalax.0470s0012,
Kalax.0009s0061, Kalax.0327s0026, Kalax.0322s0046, Kalax.0210s0008, Kalax.0021s0092, Kalax.0399s0022, Kalax.1036s0003, Kalax.0752s0022, Kalax.0029s0075, Kalax.0578s0018, Kalax.0783s0016, Kalax.0162s0084, Kalax.0670s0030, Kalax.0185s0050, Kalax.0140s0014, Kalax.0328s0011, Kalax.0163s0012, Kalax.0128s0010, Kalax.0363s0013, Kalax.0248s0040, Kalax.0542s0018, Kalax.0411s0035, Kalax.0302s0041, Kalax.1291s0006, Kalax.1194s0003,
Kalax.0632s0009, Kalax.0270s0032, Kalax.0091s0042, Kalax.0658s0001, Kalax.0423s0027, Kalax.0069s0017, Kalax.0176s0053, Kalax.0439s0006, Kalax.0024s0074, Kalax.0073s0045, Kalax.0023s0121, Kalax.0100s0034, Kalax.0370s0004, Kalax.0020s0014, Kalax.0068s0062, Kalax.0843s0009, Kalax.0277s0060, Kalax.1634s0001, Kalax.0042s0113, Kalax.1284s0006, Kalax.0238s0045, Kalax.0229s0018, Kalax.0177s0019, Kalax.0544s0030, Kalax.0042s0048,
Kalax.0100s0012, Kalax.0035s0083, Kalax.0119s0025, Kalax.0452s0016, Kalax.0256s0014, Kalax.0074s0003, Kalax.0099s0080, Kalax.0010s0042, Kalax.0016s0225, Kalax.0005s0221, Kalax.0005s0082, Kalax.0024s0107, Kalax.0237s0030, Kalax.0100s0037, Kalax.0172s0049, Kalax.0221s0023, Kalax.0005s0265, Kalax.0887s0006, Kalax.0541s0026, Kalax.0189s0017, Kalax.0328s0028, Kalax.0043s0075, Kalax.0596s0012, Kalax.0579s0013, Kalax.0603s0002,
Kalax.0016s0163, Kalax.0205s0080, Kalax.0322s0057, Kalax.0223s0017, Kalax.1733s0001, Kalax.0058s0121, Kalax.1207s0005, Kalax.0532s0027, Kalax.0544s0033, Kalax.0193s0049, Kalax.0238s0054, Kalax.0024s0086, Kalax.0262s0040, Kalax.0152s0015, Kalax.0955s0015, Kalax.0543s0038, Kalax.0952s0001, Kalax.0660s0031, Kalax.0574s0022, Kalax.0001s0108, Kalax.0031s0020, Kalax.0078s0067, Kalax.0273s0007, Kalax.0158s0075, Kalax.0131s0072,
Kalax.0051s0065, Kalax.0102s0063, Kalax.0093s0082, Kalax.0701s0008, Kalax.0249s0008, Kalax.0883s0011, Kalax.0322s0023, Kalax.0110s0089, Kalax.0557s0007, Kalax.0009s0100, Kalax.0552s0003, Kalax.0886s0008, Kalax.0792s0001, Kalax.0101s0048, Kalax.0076s0058, Kalax.0016s0249, Kalax.0548s0011, Kalax.0323s0015, Kalax.0002s0135, Kalax.0205s0022, Kalax.0008s0183, Kalax.0012s0115, Kalax.0195s0032, Kalax.0136s0085, Kalax.0214s0008,
Kalax.0035s0048, Kalax.0008s0079, Kalax.0653s0028, Kalax.1093s0007, Kalax.1454s0004, Kalax.0580s0020, Kalax.0868s0007, Kalax.0065s0056, Kalax.0415s0014, Kalax.0002s0118, Kalax.0410s0004, Kalax.0117s0036, Kalax.0347s0004, Kalax.0077s0070, Kalax.0892s0007, Kalax.0530s0016, Kalax.0053s0068, Kalax.0256s0006, Kalax.0119s0023, Kalax.0132s0053, Kalax.0122s0062, Kalax.0056s0078, Kalax.0100s0043, Kalax.0984s0010, Kalax.0050s0066,
Kalax.0022s0089, Kalax.0124s0003, Kalax.0168s0030, Kalax.0758s0003, Kalax.0435s0023, Kalax.0189s0035, Kalax.0266s0012, Kalax.0364s0027, Kalax.0254s0037, Kalax.0063s0077, Kalax.1129s0005, Kalax.0485s0016, Kalax.0429s0031, Kalax.0166s0054, Kalax.0714s0004, Kalax.0720s0007, Kalax.0038s0089, Kalax.0156s0056, Kalax.0136s0125, Kalax.0555s0009, Kalax.0091s0022, Kalax.0002s0103, Kalax.0066s0034, Kalax.0050s0078, Kalax.0135s0054,
Kalax.0630s0006, Kalax.0483s0017, Kalax.0258s0003, Kalax.0221s0002, Kalax.0185s0030, Kalax.0033s0084, Kalax.0476s0002, Kalax.0355s0010, Kalax.0332s0035, Kalax.0016s0077, Kalax.0314s0030, Kalax.0543s0010, Kalax.0351s0052, Kalax.0002s0068, Kalax.0269s0043, Kalax.0200s0027, Kalax.0620s0006, Kalax.0001s0248, Kalax.0096s0021, Kalax.0037s0153, Kalax.1304s0009, Kalax.0024s0054, Kalax.0066s0082, Kalax.0057s0011, Kalax.0862s0015,
Kalax.0043s0132, Kalax.0678s0001, Kalax.0708s0017, Kalax.0077s0050, Kalax.0719s0014, Kalax.0303s0041, Kalax.0385s0016, Kalax.0038s0183, Kalax.0052s0066, Kalax.0275s0005, Kalax.0566s0025, Kalax.0103s0038, Kalax.0687s0016, Kalax.0005s0223, Kalax.0319s0049, Kalax.0815s0002, Kalax.0022s0160, Kalax.0602s0004, Kalax.0054s0130, Kalax.0027s0154, Kalax.0037s0074, Kalax.0445s0002, Kalax.0356s0008, Kalax.0925s0008, Kalax.0267s0063,
Kalax.0005s0156, Kalax.0123s0026, Kalax.0409s0010, Kalax.0858s0008, Kalax.0308s0011, Kalax.0218s0018, Kalax.0247s0049, Kalax.1007s0010, Kalax.0353s0018, Kalax.1890s0001, Kalax.0002s0305, Kalax.0422s0030, Kalax.0277s0056, Kalax.0055s0057, Kalax.0395s0037, Kalax.0444s0029, Kalax.0567s0025, Kalax.0623s0008, Kalax.2779s0001, Kalax.0234s0051, Kalax.0797s0006, Kalax.0216s0007, Kalax.0028s0083, Kalax.0311s0010, Kalax.0026s0038,
Kalax.0036s0116, Kalax.0126s0002, Kalax.0078s0046, Kalax.0233s0002, Kalax.0068s0106, Kalax.0006s0253, Kalax.0021s0034, Kalax.0629s0002, Kalax.0657s0007, Kalax.0130s0074, Kalax.0067s0050, Kalax.0558s0011, Kalax.0274s0025, Kalax.0246s0012, Kalax.0013s0112, Kalax.0038s0169, Kalax.1155s0001, Kalax.0024s0162, Kalax.0177s0030, Kalax.0861s0014, Kalax.0023s0061, Kalax.1945s0002, Kalax.0283s0023, Kalax.0062s0083, Kalax.0011s0039,
Kalax.1221s0004, Kalax.0616s0006, Kalax.1377s0004, Kalax.0030s0126, Kalax.1852s0001, Kalax.0053s0083, Kalax.0152s0049, Kalax.0006s0189, Kalax.1017s0013, Kalax.0150s0052, Kalax.0430s0029, Kalax.0444s0012, Kalax.0015s0156, Kalax.0393s0030, Kalax.0006s0150, Kalax.0028s0048, Kalax.0487s0020, Kalax.0149s0028, Kalax.0654s0026, Kalax.1729s0002, Kalax.0762s0006, Kalax.0002s0292, Kalax.0217s0022, Kalax.0049s0151, Kalax.0036s0114,
Kalax.0056s0102, Kalax.0341s0052, Kalax.0347s0003, Kalax.0566s0020, Kalax.0290s0008, Kalax.0642s0004, Kalax.0677s0001, Kalax.0006s0184, Kalax.1238s0002, Kalax.0144s0053, Kalax.0943s0013, Kalax.0039s0143, Kalax.0320s0013, Kalax.0327s0053, Kalax.0298s0018, Kalax.0074s0046, Kalax.1321s0005, Kalax.0104s0062, Kalax.0074s0047, Kalax.0091s0083, Kalax.0898s0010, Kalax.0054s0085, Kalax.0126s0034, Kalax.0228s0032, Kalax.0288s0031,
Kalax.1007s0006, Kalax.1147s0010, Kalax.0657s0010, Kalax.0669s0003, Kalax.0006s0186, Kalax.1204s0006, Kalax.0107s0092, Kalax.0138s0019, Kalax.0654s0016, Kalax.0670s0025, Kalax.0764s0012, Kalax.0026s0185, Kalax.0009s0291, Kalax.0117s0072, Kalax.1074s0003, Kalax.0103s0006, Kalax.0034s0160, Kalax.0592s0006, Kalax.0016s0102, Kalax.0390s0002, Kalax.0827s0002, Kalax.0559s0013, Kalax.0034s0072, Kalax.0209s0052, Kalax.0008s0190,
Kalax.0399s0034, Kalax.0109s0028, Kalax.0407s0002, Kalax.0289s0011, Kalax.0114s0113, Kalax.0057s0142, Kalax.0228s0015, Kalax.1193s0007, Kalax.1563s0001, Kalax.0046s0015, Kalax.0157s0049, Kalax.0598s0011, Kalax.0390s0013, Kalax.0379s0017, Kalax.0225s0071, Kalax.0114s0107, Kalax.0574s0030, Kalax.0035s0135, Kalax.1193s0008, Kalax.0008s0107, Kalax.0455s0015, Kalax.0204s0066, Kalax.0049s0101, Kalax.0605s0021, Kalax.0055s0018,
Kalax.0189s0024, Kalax.0542s0016, Kalax.0093s0072, Kalax.0222s0024, Kalax.0021s0060, Kalax.0738s0004, Kalax.0585s0019, Kalax.0009s0155, Kalax.0082s0061, Kalax.0241s0066, Kalax.0017s0115, Kalax.0034s0005, Kalax.0415s0002, Kalax.0284s0016, Kalax.0085s0048, Kalax.0868s0006, Kalax.0003s0103, Kalax.0051s0093, Kalax.0179s0046, Kalax.0222s0032, Kalax.0201s0025, Kalax.0096s0042, Kalax.0037s0016, Kalax.0080s0006, Kalax.0102s0096,
Kalax.1423s0003, Kalax.0476s0034, Kalax.0049s0116, Kalax.0096s0032, Kalax.0027s0147, Kalax.0594s0002, Kalax.1472s0008, Kalax.0054s0054, Kalax.0197s0008, Kalax.0018s0134, Kalax.0018s0004, Kalax.0740s0011, Kalax.0032s0048, Kalax.0394s0046, Kalax.0038s0135, Kalax.0407s0030, Kalax.0047s0101, Kalax.0360s0037, Kalax.0108s0015, Kalax.0152s0012, Kalax.0037s0024, Kalax.0010s0016, Kalax.0238s0058, Kalax.0216s0051, Kalax.0870s0013,
Kalax.0032s0067, Kalax.0190s0052, Kalax.0375s0023, Kalax.0195s0013, Kalax.1041s0015, Kalax.0297s0054, Kalax.0005s0104, Kalax.0028s0139, Kalax.0988s0001, Kalax.0091s0003, Kalax.0055s0138, Kalax.0596s0030, Kalax.0056s0075, Kalax.0244s0007, Kalax.0575s0005, Kalax.1150s0010, Kalax.0211s0035, Kalax.0530s0030, Kalax.0162s0095, Kalax.0215s0057, Kalax.0053s0073, Kalax.0403s0010, Kalax.0246s0027, Kalax.0583s0012, Kalax.0231s0030,
Kalax.0028s0163, Kalax.1524s0001, Kalax.1180s0001, Kalax.0137s0082, Kalax.0020s0208, Kalax.0028s0161, Kalax.0529s0006, Kalax.0224s0008, Kalax.0241s0046, Kalax.0188s0023, Kalax.0445s0016, Kalax.0375s0014, Kalax.0218s0077, Kalax.0032s0143, Kalax.0029s0012, Kalax.0005s0019, Kalax.0005s0182, Kalax.0413s0034, Kalax.0031s0097, Kalax.0132s0038, Kalax.0368s0018, Kalax.0093s0073, Kalax.0579s0024, Kalax.0161s0041, Kalax.0340s0021,
Kalax.0422s0025, Kalax.0051s0042, Kalax.0451s0029, Kalax.0206s0015, Kalax.0174s0045, Kalax.0066s0068, Kalax.0375s0055, Kalax.0057s0047, Kalax.0006s0116, Kalax.0110s0033, Kalax.0178s0017, Kalax.0339s0001, Kalax.0673s0012, Kalax.0010s0092, Kalax.0004s0227, Kalax.1151s0001, Kalax.0136s0028, Kalax.0034s0076, Kalax.0510s0011, Kalax.0067s0055, Kalax.1080s0008, Kalax.0222s0025, Kalax.0037s0076, Kalax.0210s0003, Kalax.0017s0026,
Kalax.0500s0005, Kalax.0134s0043, Kalax.0863s0002, Kalax.0216s0053, Kalax.1148s0008, Kalax.0617s0008, Kalax.0114s0101, Kalax.1341s0004, Kalax.0537s0017, Kalax.0174s0035, Kalax.0009s0093, Kalax.0025s0065, Kalax.0179s0009, Kalax.0575s0015, Kalax.0136s0104, Kalax.0003s0227, Kalax.0127s0053, Kalax.0523s0010, Kalax.0931s0006, Kalax.0130s0026, Kalax.0056s0003, Kalax.0684s0004, Kalax.0808s0005, Kalax.0017s0083, Kalax.0455s0016,
Kalax.0216s0010, Kalax.0091s0115, Kalax.0065s0089, Kalax.1021s0002, Kalax.0013s0144, Kalax.0497s0007, Kalax.0719s0002, Kalax.0638s0021, Kalax.0373s0013, Kalax.0845s0005, Kalax.0259s0036, Kalax.0375s0032, Kalax.0745s0001, Kalax.1099s0011, Kalax.0136s0015, Kalax.0797s0013, Kalax.0635s0016, Kalax.0266s0010, Kalax.1111s0003, Kalax.0258s0075, Kalax.0348s0029, Kalax.0665s0006, Kalax.0140s0055, Kalax.0177s0023, Kalax.0500s0006,
Kalax.1328s0003, Kalax.0372s0011, Kalax.0432s0004, Kalax.0081s0032, Kalax.0832s0007, Kalax.2529s0001, Kalax.0054s0002, Kalax.0251s0015, Kalax.0083s0034, Kalax.0152s0046, Kalax.0391s0015, Kalax.0011s0055, Kalax.0386s0018, Kalax.0017s0222, Kalax.0420s0012, Kalax.0430s0014, Kalax.0220s0049, Kalax.0375s0038, Kalax.0711s0016, Kalax.0233s0043, Kalax.0203s0005, Kalax.0413s0014, Kalax.0092s0003, Kalax.0133s0024, Kalax.0163s0010,
Kalax.0577s0011, Kalax.0422s0021, Kalax.0070s0011, Kalax.1639s0002, Kalax.0107s0048, Kalax.0370s0003, Kalax.1082s0005, Kalax.0082s0082, Kalax.0113s0046, Kalax.0009s0001, Kalax.0017s0127, Kalax.1670s0006, Kalax.0591s0011, Kalax.0004s0238, Kalax.0808s0004, Kalax.0090s0028, Kalax.0092s0097, Kalax.0156s0037, Kalax.0174s0043, Kalax.0308s0037, Kalax.0510s0023, Kalax.0085s0082, Kalax.0022s0159, Kalax.0275s0054, Kalax.0087s0041,
Kalax.0001s0049, Kalax.1268s0001, Kalax.0029s0130, Kalax.0279s0029, Kalax.0246s0016, Kalax.0150s0036, Kalax.0305s0041, Kalax.0177s0047, Kalax.0327s0007, Kalax.0076s0030, Kalax.0117s0060, Kalax.0075s0052, Kalax.0485s0027, Kalax.0503s0019, Kalax.0147s0013, Kalax.0679s0009, Kalax.0300s0031, Kalax.0448s0024, Kalax.0605s0033, Kalax.0540s0003, Kalax.0108s0053, Kalax.0083s0036, Kalax.0035s0137, Kalax.0024s0091, Kalax.0776s0001,
Kalax.0254s0023, Kalax.0403s0038, Kalax.0087s0015, Kalax.0689s0008, Kalax.0104s0036, Kalax.0109s0074, Kalax.0189s0051, Kalax.0023s0041, Kalax.0206s0060, Kalax.0506s0010, Kalax.0499s0024, Kalax.0331s0012, Kalax.0034s0098, Kalax.0262s0055, Kalax.0226s0013, Kalax.0027s0117, Kalax.0097s0082, Kalax.0511s0018, Kalax.0268s0024, Kalax.0029s0114, Kalax.0119s0011, Kalax.0060s0025, Kalax.0421s0054, Kalax.0636s0020, Kalax.0080s0042,
Kalax.0054s0009, Kalax.0910s0003, Kalax.0086s0090, Kalax.0061s0102, Kalax.0158s0042, Kalax.0580s0011, Kalax.0150s0064, Kalax.0579s0022, Kalax.0011s0035, Kalax.0004s0012, Kalax.0086s0104, Kalax.0008s0168, Kalax.0032s0126, Kalax.0187s0034, Kalax.0282s0018, Kalax.0527s0029, Kalax.0005s0247, Kalax.1074s0006, Kalax.0159s0021, Kalax.0899s0015, Kalax.0196s0008, Kalax.0180s0002, Kalax.0204s0013, Kalax.0227s0035, Kalax.0831s0009,
Kalax.0027s0166, Kalax.0057s0087, Kalax.0058s0076, Kalax.0027s0016, Kalax.1184s0002, Kalax.1319s0010, Kalax.0618s0010, Kalax.0194s0043, Kalax.0293s0007, Kalax.0291s0016, Kalax.0252s0041, Kalax.0812s0012, Kalax.0156s0058, Kalax.0680s0002, Kalax.0269s0031, Kalax.0348s0024, Kalax.1139s0002, Kalax.0010s0274, Kalax.0186s0004, Kalax.1189s0007, Kalax.0126s0003, Kalax.0018s0065, Kalax.0022s0150, Kalax.0091s0049, Kalax.0164s0010,
Kalax.0815s0006, Kalax.0494s0005, Kalax.0451s0063, Kalax.0580s0024, Kalax.1419s0004, Kalax.0023s0164, Kalax.0057s0081, Kalax.1001s0015, Kalax.0365s0033, Kalax.0009s0107, Kalax.0270s0054, Kalax.0951s0002, Kalax.0481s0005, Kalax.0048s0044, Kalax.0956s0008, Kalax.0572s0002, Kalax.0433s0014, Kalax.0007s0099, Kalax.0345s0023, Kalax.0481s0018, Kalax.0631s0008, Kalax.0097s0025, Kalax.0588s0013, Kalax.0441s0023, Kalax.0782s0014,
Kalax.0544s0008, Kalax.0164s0028, Kalax.0164s0074, Kalax.0186s0033, Kalax.0034s0110, Kalax.0184s0024, Kalax.0170s0043, Kalax.0173s0053, Kalax.0410s0040, Kalax.0276s0016, Kalax.0034s0030, Kalax.0463s0011, Kalax.0802s0004, Kalax.0067s0127, Kalax.0298s0043, Kalax.0495s0008, Kalax.1236s0004, Kalax.0101s0034, Kalax.0210s0034, Kalax.0752s0002, Kalax.0596s0031, Kalax.0324s0005, Kalax.0211s0045, Kalax.0775s0016, Kalax.0360s0015,
Kalax.1262s0007, Kalax.0856s0010, Kalax.1290s0007, Kalax.1178s0003, Kalax.0137s0076, Kalax.0535s0028, Kalax.0335s0018, Kalax.0875s0010, Kalax.1067s0002, Kalax.0981s0006, Kalax.1162s0007, Kalax.0206s0064, Kalax.0191s0053, Kalax.0163s0033, Kalax.1574s0002, Kalax.0281s0026, Kalax.0039s0048, Kalax.0208s0019, Kalax.0164s0098, Kalax.1399s0006, Kalax.0297s0046, Kalax.1282s0002, Kalax.0263s0056, Kalax.0714s0012, Kalax.0142s0027,
Kalax.0614s0024, Kalax.0036s0073, Kalax.0054s0070, Kalax.0091s0089, Kalax.0669s0019, Kalax.0890s0003, Kalax.0262s0020, Kalax.1045s0006, Kalax.0322s0022, Kalax.0862s0010, Kalax.1159s0006, Kalax.0196s0004, Kalax.0031s0149, Kalax.0030s0089, Kalax.0272s0018, Kalax.0336s0024, Kalax.1302s0006, Kalax.0166s0052, Kalax.0225s0052, Kalax.0508s0018, Kalax.0093s0077, Kalax.0329s0046, Kalax.0051s0010, Kalax.0579s0001, Kalax.0149s0020,
Kalax.0078s0089, Kalax.0546s0012, Kalax.0224s0004, Kalax.1240s0002, Kalax.0111s0022, Kalax.1322s0006, Kalax.0033s0115, Kalax.0114s0116, Kalax.0148s0036, Kalax.1160s0001, Kalax.0265s0016, Kalax.0005s0291, Kalax.0703s0017, Kalax.0005s0255, Kalax.0012s0080, Kalax.1145s0001, Kalax.0095s0071, Kalax.1211s0005, Kalax.0074s0042, Kalax.0818s0012, Kalax.0341s0053, Kalax.0156s0021, Kalax.0038s0182, Kalax.0605s0011, Kalax.0247s0048,
Kalax.0398s0011, Kalax.0776s0021, Kalax.0275s0049, Kalax.0006s0050, Kalax.1244s0001, Kalax.0559s0023, Kalax.0532s0024, Kalax.0568s0002, Kalax.0039s0098, Kalax.0241s0035, Kalax.1129s0004, Kalax.0406s0018, Kalax.1433s0007, Kalax.0575s0004, Kalax.0401s0027, Kalax.0230s0017, Kalax.0075s0005, Kalax.0557s0009, Kalax.0034s0114, Kalax.0600s0013, Kalax.0038s0091, Kalax.1064s0008, Kalax.0448s0037, Kalax.0231s0036, Kalax.0109s0072,
Kalax.0104s0089, Kalax.0725s0005, Kalax.0739s0021, Kalax.0756s0011, Kalax.0533s0012, Kalax.0085s0026, Kalax.0070s0070, Kalax.0426s0002, Kalax.0325s0026, Kalax.0007s0158, Kalax.0345s0049, Kalax.0112s0093, Kalax.0878s0003, Kalax.0072s0026, Kalax.0943s0003, Kalax.0172s0053, Kalax.0974s0009, Kalax.0140s0078, Kalax.0352s0025, Kalax.0021s0067, Kalax.0026s0151, Kalax.0164s0029, Kalax.0395s0013, Kalax.0173s0017, Kalax.0390s0014,
Kalax.0091s0031, Kalax.0133s0056, Kalax.0196s0003, Kalax.0056s0056, Kalax.0451s0050, Kalax.0034s0157, Kalax.0283s0018, Kalax.0069s0106, Kalax.0263s0017, Kalax.0256s0001, Kalax.0252s0007, Kalax.0146s0033, Kalax.0452s0010, Kalax.0387s0055, Kalax.0213s0019, Kalax.0138s0031, Kalax.0195s0020, Kalax.1163s0002, Kalax.0608s0004, Kalax.0097s0036, Kalax.0055s0145, Kalax.1210s0001, Kalax.0038s0140, Kalax.0739s0014, Kalax.0119s0002,
Kalax.0165s0056, Kalax.0060s0147, Kalax.0162s0060, Kalax.1132s0001, Kalax.0996s0007, Kalax.0709s0014, Kalax.0131s0035, Kalax.0056s0013, Kalax.0089s0029, Kalax.1470s0002, Kalax.0703s0010, Kalax.0445s0040, Kalax.0012s0261, Kalax.0783s0009, Kalax.1443s0005, Kalax.0006s0111, Kalax.0164s0052, Kalax.0248s0064, Kalax.0021s0026, Kalax.0076s0047, Kalax.0091s0079, Kalax.0005s0297, Kalax.0204s0086, Kalax.0040s0099, Kalax.0991s0007,
Kalax.1361s0001, Kalax.0012s0263, Kalax.0031s0063, Kalax.0010s0152, Kalax.0166s0037, Kalax.0011s0188, Kalax.0392s0014, Kalax.0947s0018, Kalax.0030s0129, Kalax.0159s0035, Kalax.0379s0033, Kalax.0076s0037, Kalax.0519s0014, Kalax.0723s0010, Kalax.0365s0001, Kalax.0064s0063, Kalax.0046s0060, Kalax.0615s0002, Kalax.0057s0130, Kalax.0010s0237, Kalax.0007s0092, Kalax.0036s0136, Kalax.0137s0067, Kalax.1397s0007, Kalax.0084s0097,
Kalax.0412s0007, Kalax.0790s0013, Kalax.0435s0004, Kalax.0089s0014, Kalax.0007s0134, Kalax.0074s0044, Kalax.0468s0026, Kalax.0100s0027, Kalax.0088s0004, Kalax.0124s0012, Kalax.0017s0170, Kalax.0225s0002, Kalax.0240s0022, Kalax.0041s0019, Kalax.0111s0044, Kalax.0032s0152, Kalax.0016s0183, Kalax.0004s0018, Kalax.0501s0009, Kalax.0019s0131, Kalax.0341s0046, Kalax.0015s0200, Kalax.0005s0125, Kalax.0029s0031, Kalax.0619s0016,
Kalax.0205s0035, Kalax.1518s0002, Kalax.0232s0021, Kalax.0560s0012, Kalax.0279s0048, Kalax.0505s0003, Kalax.0092s0054, Kalax.0030s0132, Kalax.0159s0041, Kalax.0025s0014, Kalax.0252s0012, Kalax.1387s0004, Kalax.1028s0009, Kalax.0060s0060, Kalax.0053s0052, Kalax.0039s0041, Kalax.0292s0025, Kalax.0389s0012, Kalax.0107s0060, Kalax.0366s0032, Kalax.0007s0178, Kalax.0556s0014, Kalax.0111s0051, Kalax.0072s0068, Kalax.0723s0006,
Kalax.0754s0014, Kalax.0758s0004, Kalax.0051s0041, Kalax.0038s0041, Kalax.0011s0069, Kalax.0024s0124, Kalax.0428s0023, Kalax.0540s0023, Kalax.0022s0110, Kalax.0063s0050, Kalax.1229s0003, Kalax.0043s0112, Kalax.0005s0173, Kalax.0097s0066, Kalax.1181s0004, Kalax.0436s0010, Kalax.0084s0096, Kalax.0144s0057, Kalax.0102s0098, Kalax.1080s0014, Kalax.0495s0004, Kalax.0012s0081, Kalax.0049s0035, Kalax.0069s0001, Kalax.0510s0018,
Kalax.0103s0067, Kalax.0151s0055, Kalax.0020s0187, Kalax.0229s0011, Kalax.0033s0055, Kalax.0552s0028, Kalax.0010s0006, Kalax.0375s0052, Kalax.0248s0048, Kalax.0540s0017, Kalax.0248s0039, Kalax.0139s0058, Kalax.0187s0001, Kalax.0142s0025, Kalax.1069s0006, Kalax.0067s0069, Kalax.0227s0012, Kalax.0990s0004, Kalax.0132s0075, Kalax.1037s0002, Kalax.0408s0045, Kalax.0348s0035, Kalax.1137s0004, Kalax.0160s0004, Kalax.0964s0004,
Kalax.0682s0017, Kalax.0100s0072, Kalax.0049s0020, Kalax.0002s0306, Kalax.0364s0023, Kalax.0210s0012, Kalax.0246s0024, Kalax.0157s0017, Kalax.0062s0103, Kalax.0047s0026, Kalax.0445s0039, Kalax.0216s0050, Kalax.0267s0069, Kalax.0653s0014, Kalax.0017s0192, Kalax.0006s0011, Kalax.0545s0006, Kalax.0114s0088, Kalax.1156s0007, Kalax.0058s0081, Kalax.0067s0044, Kalax.0344s0009, Kalax.0225s0007, Kalax.0012s0183, Kalax.0348s0036
